A KEGG organism pathway
Organism: Ptychodera flava (Eukaryotes > Animals > other Deuterostomes > Hemichordates)
Derived from the reference map by orthology, which does not show that the pathway is active here.

Reactions:
* L-Selenocysteine => L-Alanine + Hydrogen selenide. L-Selenocysteine + Reduced acceptor <=> Hydrogen selenide + L-Alanine + Acceptor (R03599, EC 4.4.1.16). Catalysed by selenocysteine lyase: 139122051.
* Hydrogen selenide => Selenophosphoric acid. ATP + Hydrogen selenide + H2O <=> AMP + Selenophosphoric acid + Orthophosphate (R03595, EC 2.7.9.3). Catalysed by selenide, water dikinase: 139135790.
* O-Phosphoseryl-tRNA(Sec) + Selenophosphoric acid => L-Selenocysteinyl-tRNA(Sec). O-Phosphoseryl-tRNA(Sec) + Selenophosphoric acid + H2O <=> L-Selenocysteinyl-tRNA(Sec) + 2 Orthophosphate (R08224, EC 2.9.1.2). Catalysed by O-phospho-L-seryl-tRNASec:L-selenocysteinyl-tRNA synthase: 139120107.
* Dimethyl selenide <=> Trimethylselenonium. S-Adenosyl-L-methionine + Dimethyl selenide <=> S-Adenosyl-L-homocysteine + Trimethylselenonium (R09370, EC 2.1.1.96). Catalysed by methyltransferase: 139117498, 139117508, 139122677, 139130901, 139131236, 139131719, 139131720, 139138501, 139139525, 139144953, 139144955.
* Selenate => Adenylyl selenate. ATP + Selenate <=> Diphosphate + Adenylyl selenate (R04929, EC 2.7.7.4). Catalysed by 3'-phosphoadenosine 5'-phosphosulfate synthase: 139122980, 139122997.
* Se-Methyl-L-selenocysteine => Methaneselenol. Se-Methyl-L-selenocysteine + H2O <=> Pyruvate + Ammonia + Methaneselenol (R09366, EC 4.4.1.1, 4.4.1.13). Catalysed by kynurenine---oxoglutarate transaminase / cysteine-S-conjugate beta-lyase / glutamine---phenylpyruvate transaminase: 139114713; cystathionine gamma-lyase: 139139328, 139139401, 139147037, 139147681, 139147683.
* Se-Methyl-L-selenocysteine => Methylselenopyruvate. Se-Methyl-L-selenocysteine + 4-Methylthio-2-oxobutanoic acid <=> Methylselenopyruvate + L-Methionine (R09373, EC 2.6.1.-). Catalysed by kynurenine---oxoglutarate transaminase / cysteine-S-conjugate beta-lyase / glutamine---phenylpyruvate transaminase: 139114713.
* L-Selenocystathionine => Selenohomocysteine. L-Selenocystathionine + H2O <=> Selenohomocysteine + Ammonia + Pyruvate (R04941, EC 4.4.1.13). Catalysed by kynurenine---oxoglutarate transaminase / cysteine-S-conjugate beta-lyase / glutamine---phenylpyruvate transaminase: 139114713.
* Selenohomocysteine => L-Selenomethionine. Selenohomocysteine + 5-Methyltetrahydropteroyltri-L-glutamate <=> L-Selenomethionine + Tetrahydropteroyltri-L-glutamate (R09365, EC 2.1.1.13). Catalysed by 5-methyltetrahydrofolate--homocysteine methyltransferase: 139148886.
* L-Selenomethionine => Methaneselenol. L-Selenomethionine + H2O <=> Methaneselenol + Ammonia + 2-Oxobutanoate (R04770, EC 4.4.1.1). Catalysed by cystathionine gamma-lyase: 139139328, 139139401, 139147037, 139147681, 139147683.
* L-Selenomethionine => Selenomethionyl-tRNA(Met). ATP + L-Selenomethionine + tRNA(Met) <=> AMP + Diphosphate + Selenomethionyl-tRNA(Met) (R04773, EC 6.1.1.10). Catalysed by methionyl-tRNA synthetase: 139119118, 139124093.
* Selenite => Hydrogen selenide. Hydrogen selenide + 3 NADP+ + 3 H2O <=> Selenite + 3 NADPH + 5 H+ (R03596, EC 1.8.1.9). Catalysed by thioredoxin reductase (NADPH): 139134621, 139145803.
* L-Seryl-tRNA(Sec) => O-Phosphoseryl-tRNA(Sec). L-Seryl-tRNA(Sec) + ATP <=> O-Phosphoseryl-tRNA(Sec) + ADP (R08223, EC 2.7.1.164). Catalysed by O-phosphoseryl-tRNA(Sec) kinase: 139120301.
* Methylselenic acid => Methaneselenol. 2 NADPH + 2 H+ + Methylselenic acid <=> 2 NADP+ + 2 H2O + Methaneselenol (R09372, EC 1.8.1.9). Catalysed by thioredoxin reductase (NADPH): 139134621, 139145803.

Other genes on the map:
* 139148567

This pathway is Selenocompound metabolism - Ptychodera flava.
KEGG pathway pfll00450
Class: Metabolism > Metabolism of other amino acids
